Organism: Clunio marinus. Proteins placed by automatic annotation (unreviewed entries).

Sub-pathway: selenocysteinyl-tRNA(Sec) from L-seryl-tRNA(Sec) (archaeal/eukaryal route)
Step 2 of 2: O-phospho-L-seryl-tRNA(Sec):L-selenocysteinyl-tRNA synthase (EC 2.9.1.2). Genes: CLUMA_CG012475 (A0A1J1IFX1)
  O-phospho-L-seryl-tRNA(Sec) + selenophosphate + H2O = L-selenocysteinyl-tRNA(Sec) + 2 phosphate [RHEA:25041]

Pathway: selenocysteinyl-tRNA(Sec) biosynthesis (aminoacyl-trna biosynthesis) in Clunio marinus.
